Protoporphyrin-IX biosynthesis in Serpentinimonas maccroryi

Class: Porphyrin-containing compound metabolism. Proteins placed by automatic annotation (unreviewed entries).

Sub-pathway: 5-aminolevulinate from L-glutamyl-tRNA(Glu)
Step 1 of 2: glutamyl-tRNA reductase (EC 1.2.1.70). Genes: hemA (SMCB_0360, A0A060NSR5)
  (S)-4-amino-5-oxopentanoate + tRNA(Glu) + NADP(+) = L-glutamyl-tRNA(Glu) + NADPH + H(+) [RHEA:12344]
Step 2 of 2: glutamate-1-semialdehyde 2,1-aminomutase (EC 5.4.3.8). Genes: hemL (SMCB_1579, A0A060NPX2)
  (S)-4-amino-5-oxopentanoate = 5-aminolevulinate [RHEA:14265]

Sub-pathway: coproporphyrinogen-III from 5-aminolevulinate
Step 1 of 4: porphobilinogen synthase (EC 4.2.1.24). Genes: hemB (SMCB_2169, A0A060NRM6)
  2 5-aminolevulinate = porphobilinogen + 2 H2O + H(+) [RHEA:24064]
Step 2 of 4: hydroxymethylbilane synthase (EC 2.5.1.61). Genes: hemC (SMCB_0172, A0A060NM11)
  4 porphobilinogen + H2O = hydroxymethylbilane + 4 NH4(+) [RHEA:13185]
Step 4 of 4: uroporphyrinogen decarboxylase (EC 4.1.1.37). Genes: hemE (SMCB_1973, A0A060NNR9)
  uroporphyrinogen III + 4 H(+) = coproporphyrinogen III + 4 CO2 [RHEA:19865]

Sub-pathway: protoporphyrinogen-IX from coproporphyrinogen-III (AdoMet route)
Step 1 of 1: coproporphyrinogen dehydrogenase (EC 1.3.98.3). Genes: SMCB_1211 (A0A060NX21)
  coproporphyrinogen III + 2 S-adenosyl-L-methionine = protoporphyrinogen IX + 2 5'-deoxyadenosine + 2 L-methionine + 2 CO2 [RHEA:15425]

Sub-pathway: protoporphyrinogen-IX from coproporphyrinogen-III (O2 route)
Step 1 of 1: coproporphyrinogen oxidase (EC 1.3.3.3). Genes: hemF (SMCB_0580, A0A060NTF3)
  coproporphyrinogen III + O2 + 2 H(+) = protoporphyrinogen IX + 2 CO2 + 2 H2O [RHEA:18257]

Sub-pathway: protoporphyrin-IX from protoporphyrinogen-IX
Step 1 of 1. Genes: SMCB_2151 (A0A060NZT9)
  protoporphyrinogen IX + 3 A = protoporphyrin IX + 3 AH2 [RHEA:62000]
